A KEGG organism pathway
Organism: Macrosteles quadrilineatus (aster leafhopper) (Eukaryotes > Animals > Insects > other Insecta)
Genes are placed on KEGG's reference pathway by orthology. The organism may not use every step.

## Interactions and regulation (reference wiring, genes placed by orthology)
  Key: -> activation, -| inhibition, => induced expression, =| repressed expression, --- binding, -+- dissociation, ..> indirect effect, -/- lost interaction, ... state change.
  the complex of 128985780 [IGF1R] + 128984242 [INS] group (128984242 [INS], 128984730 [INS], 128987144 [INS], 128987191 [INS], 128987991 [INS]) -> Ras64B group (Ras64B, 128982358 [KRAS], 128996562 [KRAS], 129002395 [KRAS], 129002431 [KRAS], 129002890 [MRAS], 129004156 [MRAS]) (indirect effect)
  Ras64B group -> 129002125 [PDPK1]/129005550 [PDPK1] (indirect effect)
  129002125 [PDPK1]/129005550 [PDPK1] -> 128985719 [AKT]/128985807 [AKT] (phosphorylation)
  128985719 [AKT]/128985807 [AKT] -| the complex of gig + Tsc1 (phosphorylation)
  the complex of gig + Tsc1 -| Rheb
  Rheb -> the complex of 128999490 [RAPTOR]/129001882 [RAPTOR] + 128988430 [MTOR]/128991174 [MTOR] + Lst8
  the complex of 128999490 [RAPTOR]/129001882 [RAPTOR] + 128988430 [MTOR]/128991174 [MTOR] + Lst8 -> 128990103 [IGBP1]/128990128 [IGBP1]; 128984820 [RPS6KB]/129004980 [RPS6KB]
  the complex of 128999490 [RAPTOR]/129001882 [RAPTOR] + 128988430 [MTOR]/128991174 [MTOR] + Lst8 -| Atg1; 128994195 [ATG13] (phosphorylation)
  128990103 [IGBP1]/128990128 [IGBP1] -> mts
  mts -| Atg1 (dephosphorylation)
  Atg1 -> 128983975 [ATG2]; Atg17; 128994195 [ATG13] (phosphorylation)
  Atg1 --- Atg101
  128994195 [ATG13] -> Atg9
  128994195 [ATG13] --- Atg17; Atg101
  128983975 [ATG2] --- 129001070 [WIPI1_2] group (129001070 [WIPI1_2], 128985906 [WDR45], 129000708 [WDR45], 129000772 [WDR45])
  Pi3K92E -> Phosphatidylinositol-3,4,5-trisphosphate (phosphorylation)
  Phosphatidylinositol-3,4,5-trisphosphate -> 129002125 [PDPK1]/129005550 [PDPK1]
  128989592 [PTEN]/128990101 [PTEN] -| Phosphatidylinositol-3,4,5-trisphosphate (dephosphorylation)
  129002106 [MAP2K1]/129002503 [MAP2K1] -> rl (phosphorylation)
  rl -> the complex of gig + Tsc1 (phosphorylation)
  128999490 [RAPTOR]/129001882 [RAPTOR] --- 128988430 [MTOR]/128991174 [MTOR]
  Rab8/Rab39 --- GDP
  Rab8/Rab39 --- GTP
  128987456 [HIF1A] -> BNIP3 (indirect effect)
  BNIP3 -| Rheb
  the complex of RagA-B + RagC-D -> the complex of 128999490 [RAPTOR]/129001882 [RAPTOR] + 128988430 [MTOR]/128991174 [MTOR] + Lst8
  Lst8 --- 128988430 [MTOR]/128991174 [MTOR]
  Spt20 -> Atg9
  1-Phosphatidyl-1D-myo-inositol 3-phosphate -> 129001070 [WIPI1_2] group

## Genes
  128984242: insulin-like [K04526]
  128984730: probable insulin-like peptide 1 [K04526]
  128987144: bombyxin A-3 homolog [K04526]
  128987191: bombyxin A-3 homolog [K04526]
  128987991: bombyxin A-2 homolog [K04526]
  128985780: insulin-like growth factor 1 receptor [K05087; EC 2.7.10.1]
  Pi3K92E (129002982): phosphatidylinositol 4,5-bisphosphate 3-kinase catalytic subunit delta isoform [K00922; EC 2.7.1.153]
  129002125: putative 3-phosphoinositide-dependent protein kinase 2 isoform X1 [K06276; EC 2.7.11.1]
  129005550: putative 3-phosphoinositide-dependent protein kinase 2 isoform X1 [K06276; EC 2.7.11.1]
  128985719: RAC serine/threonine-protein kinase-like [K04456; EC 2.7.11.1]
  128985807: RAC serine/threonine-protein kinase-like [K04456; EC 2.7.11.1]
  128989592: phosphatidylinositol 3,4,5-trisphosphate 3-phosphatase and dual-specificity protein phosphatase PTEN-like isoform X1 [K01110; EC 3.1.3.16, 3.1.3.48, 3.1.3.67]
  128990101: phosphatidylinositol 3,4,5-trisphosphate 3-phosphatase and dual-specificity protein phosphatase PTEN-like isoform X1 [K01110; EC 3.1.3.16, 3.1.3.48, 3.1.3.67]
  128982358: GTPase HRas [K07827]
  128996562: GTPase HRas [K07827]
  129002395: GTPase HRas-like [K07827]
  129002431: GTPase HRas-like [K07827]
  129002890: ras-related protein M-Ras-like [K07831]
  129004156: ras-related protein M-Ras-like [K07831]
  Ras64B (128991908): ras-like protein 2 [K07830]
  129002106: dual specificity mitogen-activated protein kinase kinase dSOR1-like isoform X1 [K04368; EC 2.7.12.2]
  129002503: dual specificity mitogen-activated protein kinase kinase dSOR1-like isoform X1 [K04368; EC 2.7.12.2]
  rl (128990391): mitogen-activated protein kinase 1 [K04371; EC 2.7.11.24]
  128987456: hypoxia-inducible factor 1-alpha-like isoform X1 [K08268]
  gig (128991934): tuberin isoform X1 [K07207]
  Tsc1 (128994028): hamartin [K07206]
  BNIP3 (128983640): BCL2/adenovirus E1B 19 kDa protein-interacting protein 3 [K15464]
  Rheb (128987451): GTP-binding protein Rheb homolog [K07208]
  128999490: regulatory-associated protein of mTOR-like isoform X1 [K07204]
  129001882: regulatory-associated protein of mTOR-like isoform X1 [K07204]
  128988430: serine/threonine-protein kinase mTOR-like [K07203; EC 2.7.11.1]
  128991174: serine/threonine-protein kinase mTOR-like [K07203; EC 2.7.11.1]
  Lst8 (128991731): target of rapamycin complex subunit lst8 [K08266]
  128984820: ribosomal protein S6 kinase beta-2-like [K04688; EC 2.7.11.1]
  129004980: ribosomal protein S6 kinase beta-2-like [K04688; EC 2.7.11.1]
  128990103: immunoglobulin-binding protein 1b-like [K17606]
  128990128: immunoglobulin-binding protein 1b-like [K17606]
  mts (128990968): serine/threonine-protein phosphatase 2A catalytic subunit alpha isoform [K04382; EC 3.1.3.16]
  Atg1 (128991777): serine/threonine-protein kinase unc-51 isoform X1 [K08269; EC 2.7.11.1]
  128994195: autophagy-related protein 13 [K08331]
  Atg101 (128998744): autophagy-related protein 101 [K19730]
  Atg17 (128999402): RB1-inducible coiled-coil protein 1 isoform X1 [K17589]
  128983975: autophagy-related protein 2 homolog [K17906]
  129001070: WD repeat domain phosphoinositide-interacting protein 2-like isoform X1 [K17908]
  128985906: WD repeat domain phosphoinositide-interacting protein 4-like [K22991]
  129000708: WD repeat domain phosphoinositide-interacting protein 3-like [K22991]
  129000772: WD repeat domain phosphoinositide-interacting protein 3-like isoform X1 [K22991]
  Atg9 (128993456): autophagy-related protein 9A [K17907]
  Spt20 (128987097): transcription factor SPT20 homolog [K21245]
  Rab8 (128983667): ras-related protein Rab-8A [K07901]
  Rab39 (128992568): ras-related protein Rab-39B [K07925]
  IKKepsilon (128997337): inhibitor of nuclear factor kappa-B kinase subunit epsilon [K05410; EC 2.7.11.10]
  Rab1 (128987562): ras-related protein Rab-1A [K07874]
  RagA-B (128992471): ras-related GTP-binding protein [K16185]
  RagC-D (128989762): ras-related GTP-binding protein [K16186]

Name of this pathway: Autophagy - animal - Macrosteles quadrilineatus (aster leafhopper)
KEGG pathway mqu04140
Class: Cellular Processes > Transport and catabolism

Autophagy (or macroautophagy) is a cellular catabolic pathway involving in protein degradation, organelle turnover, and non-selective breakdown of cytoplasmic components, which is evolutionarily conserved among eukaryotes and exquisitely regulated. This progress initiates with production of the autophagosome, a double-membrane intracellular structure of reticular origin that engulfs cytoplasmic contents and ultimately fuses with lysosomes for cargo degradation. Autophagy is regulated in response to extra- or intracellular stress and signals such as starvation, growth factor deprivation and ER stress. Constitutive level of autophagy plays an important role in cellular homeostasis and maintains quality control of essential cellular components.
